Cysteine Metabolism in Melaminivora alkalimesophila CY1
Subsystem of EMBL GEMs Melaminivora alkalimesophila CY1, a genome-scale metabolic model of Melaminivora alkalimesophila CY1. It holds 14 reactions and 21 genes.
The model file names no subsystems; reactions are grouped by the subsystem or pathway that their identifiers have in BiGG, VMH, KEGG or MetaCyc, so a group may be only a fragment of its pathway.

reaction | equation | compartment | EC | gene rule | PMID
AMPTASECG: Alanyl aminopeptidase (cys-gly) | Cys-Gly + H2O => L-Cysteine + Glycine | cytosol | 3.4.13.18 | WP_019373208.1 or WP_019374096.1 or WP_040437175.1 | -
AHSERL4: Cysteine synthase  Thiosulfate | O-Acetyl-L-serine + Reduced thioredoxin + Thiosulfate <=> Acetate + L-Cysteine + H+ + Sulfite + Oxidized thioredoxin | cytosol | 2.5.1.47, 2.5.1.49, 4.2.99.8 | WP_019374562.1 | -
CYSDS: Cysteine Desulfhydrase | L-Cysteine + H2O => Hydrogen sulfide + Ammonium + Pyruvate | cytosol | 4.4.1.8 | WP_019372949.1 or WP_019375225.1 | -
CYSS: Cysteine synthase | O-Acetyl-L-serine + Hydrogen sulfide => Acetate + L-Cysteine + H+ | cytosol | 2.5.1.65 | WP_019372766.1 or WP_019374411.1 or WP_019374562.1 or WP_019375394.1 | -
CYSDSF: Cysteine desulfurase | L-Cysteine => L-Alanine + Sulfur | cytosol | - | WP_019373208.1 | -
CYSS_2: Cysteine synthase | O-Acetyl-L-serine + Hydrogen sulfide => Acetate + L-Cysteine | cytosol | 2.5.1.47, 2.5.1.65 | WP_019374562.1 | -
SULR: Sulfite reductase  NADPH2 | 5 H+ + 3 NADPH + Sulfite => 3 H2O + Hydrogen sulfide + 3 NADP+ | cytosol | 1.8.1.2 | - | -
SADT2: Sulfate adenyltransferase | ATP + GTP + H2O + Sulfate => Adenosine 5'-phosphosulfate + GDP + Phosphate + Diphosphate | cytosol | 2.7.7.4 | WP_019372615.1 or (WP_019372932.1 and WP_019372933.1) | -
ADSK: Adenylyl-sulfate kinase | Adenosine 5'-phosphosulfate + ATP => ADP + H+ + 3'-Phosphoadenylyl sulfate | cytosol | 2.7.1.25 | WP_019375229.1 or (WP_019372932.1 and WP_019372933.1) | -
PAPSR: Phosphoadenylyl-sulfate reductase (thioredoxin) | 3'-Phosphoadenylyl sulfate + Reduced thioredoxin => 2 H+ + Adenosine 3',5'-bisphosphate + Sulfite + Oxidized thioredoxin | cytosol | 1.8.4.8 | WP_019372931.1 or WP_019374318.1 or WP_019374505.1 or (WP_019372778.1 and WP_019372931.1) or (WP_019372931.1 and WP_019374318.1) or (WP_019372931.1 and WP_019374505.1) | -
BPNT: 3',5'-bisphosphate nucleotidase | H2O + Adenosine 3',5'-bisphosphate => AMP + Phosphate | cytosol | 3.1.3.7 | - | -
PAPSR2: Phosphoadenylyl-sulfate reductase (glutaredoxin) | Glutaredoxin (reduced) + 3'-Phosphoadenylyl sulfate => Glutaredoxin (oxidized) + 2 H+ + Adenosine 3',5'-bisphosphate + Sulfite | cytosol | 1.8.4.8 | WP_019372931.1 or WP_019374899.1 or (WP_019372931.1 and WP_019374125.1) or (WP_019372931.1 and WP_019374899.1) | -
SERAT: Serine O-acetyltransferase | Acetyl-CoA + L-Serine <=> O-Acetyl-L-serine + CoA | cytosol | 2.3.1.30 | WP_019374394.1 | -
SLCYSS: O-acetyl-L-serine sulfhydrylase | O-Acetyl-L-serine + Thiosulfate => Acetate + S-Sulfo-L-cysteine | cytosol | 2.5.1.47 | WP_019372589.1 or WP_019374411.1 or WP_019374562.1 | -

Genes: WP_019375229.1, WP_019372932.1, WP_019372933.1, WP_019374562.1, WP_019373208.1, WP_019374096.1, WP_040437175.1, WP_019372949.1, WP_019375225.1, WP_019372766.1, WP_019374411.1, WP_019375394.1, WP_019372931.1, WP_019374318.1, WP_019374505.1, WP_019372778.1, WP_019374899.1, WP_019374125.1, WP_019372615.1, WP_019374394.1, WP_019372589.1